# ibuprofen pharmacodynamics pathway

Organism: Mus musculus
Source: Rat Genome Database Pathway Ontology annotations
Evidence codes: ISO sequence orthology

The pathway of ibuprofen-target interaction and of the biochemical or physiological responses to drug. Ibuprofen is an inhibitor of cyclooxygenase enzymes used in the treatment of pain and inflammation. Genetic variations can cause differences in the response of the organism to the drug.

Genes annotated directly: ISO from SMPDB (49):
Akr1c18 Alox12 Alox12b Alox15 Alox5 Alox8 Cbr1 Cyp2b10 Cyp2c29 Cyp2c38 Cyp2c65 Cyp2c66 Cyp2e1 Cyp2j9 Cyp2u1 Cyp3a11 Cyp4a31 Cyp4f13 Cyp4f16 Cyp4f18 Dnajb11 Ephx2 Erp29 Ggt1 Gpx1
Hsp90b1 Hspa5 Hyou1 Lta4h Ltc4s Pdia2 Pdia4 Pdia6 Ppib Prxl2b Ptgds Ptges Ptgis Ptgs1 Ptgs2 Sdf2l1 Slc22a6 Slc22a8 Tbxas1 Ugt1a1 Ugt1a10 Ugt1a2 Ugt1a9 Ugt2b34

Identifier: PW:0001470
Parent terms: is a ibuprofen drug pathway
